DTTP biosynthesis in Pedococcus badiiscoriae

Class: Pyrimidine metabolism. Proteins placed by automatic annotation (unreviewed entries).

Member: thymidylate synthase (EC 2.1.1.45). Genes: thyA (BJ986_002553, A0A852WRY2)
  dUMP + (6R)-5,10-methylene-5,6,7,8-tetrahydrofolate = 7,8-dihydrofolate + dTMP [RHEA:12104]
